Organism: Asparagus officinalis
Source: MapMan bin assignment (PLAZA 5.0)

Component (1):
evm.TU.AsparagusV1_09.303.V1.1

Component (1):
evm.TU.AsparagusV1_02.2118.V1.1

MapMan bin: DNA damage response > mismatch repair (MMR) > MLH1-PMS1 heterodimer
Identifier: 14.7.2
Parent bin: DNA damage response > mismatch repair (MMR)
Child terms with annotated genes: DNA damage response > mismatch repair (MMR) > MLH1-PMS1 heterodimer > component MLH1 (1); DNA damage response > mismatch repair (MMR) > MLH1-PMS1 heterodimer > component PMS1 (1)
